# Phagosome - Haemaphysalis longicornis (longhorned tick)
KEGG pathway hlg04145
Organism: Haemaphysalis longicornis (longhorned tick) (Eukaryotes > Animals > other Arthropods > Chelicerates)
Projected from a reference pathway through KEGG orthologs, so not all of it need apply to this organism.
Only part of this genome's gene assignments is listed here.
Class: Cellular Processes > Transport and catabolism

Phagocytosis is the process of taking in relatively large particles by a cell, and is a central mechanism in the tissue remodeling, inflammation, and defense against infectious agents. A phagosome is formed when the specific receptors on the phagocyte surface recognize ligands on the particle surface. After formation, nascent phagosomes progressively acquire digestive characteristics. This maturation of phagosomes involves regulated interaction with the other membrane organelles, including recycling endosomes, late endosomes and lysosomes. The fusion of phagosomes and lysosomes releases toxic products that kill most bacteria and degrade them into fragments. However, some bacteria have strategies to escape the bactericidal mechanisms associated with phagocytosis and survive within host phagocytes.

## Interactions and regulation (reference wiring, genes placed by orthology)
* Key: -> activation, -| inhibition, => induced expression, =| repressed expression, --- binding, -+- dissociation, ..> indirect effect, -/- lost interaction, ... state change.
* Rab5 --- Pi3k59f
* the complex of 144179342 [DYNC1I] + Rab7 --- 144170228 [TUBA]

## Genes
* Pi3k59f (144169922): phosphatidylinositol 3-kinase [K00914; EC 2.7.1.137]
* 144144661: phosphatidylinositol-4,5-bisphosphate 3-kinase catalytic subunit alpha/beta/delta [K00922; EC 2.7.1.153]
* Vhasfd (144169610): V-type H+-transporting ATPase subunit H [K02144]
* 144178230: V-type H+-transporting ATPase subunit A [K02145; EC 7.1.2.2]
* Vhaac39-1 (144155166): V-type H+-transporting ATPase subunit d [K02146]
* Vha55 (144156006): V-type H+-transporting ATPase subunit B [K02147]
* Vha26 (144142323): V-type H+-transporting ATPase subunit E [K02150]
* Vha100-1 (144178733): V-type H+-transporting ATPase subunit a [K02154]
* Vhappa1-1 (144163353): V-type H+-transporting ATPase 21kDa proteolipid subunit [K03661]
* Rac1 (144138889): Ras-related C3 botulinum toxin substrate 1 [K04392]
* Mtl (144168862): Ras-related C3 botulinum toxin substrate 1 [K04392]
* Mys (144169374): integrin beta 1 [K05719]
* 144179167: protein transport protein SEC61 subunit gamma and related proteins [K07342]
* 144170228: tubulin alpha chain [K07374]
* Rab5 (144169903): Ras-related protein Rab-5B [K07888]
* Rab7 (144158217): Ras-related protein Rab-7A [K07897; EC 3.6.5.2]
* Atg5 (144152241): autophagy-related protein 5 [K08339]
* Atg3 (144169234): ubiquitin-like-conjugating enzyme ATG3 [K08343]
* 144149497: vesicle-associated membrane protein 7 [K08515]
* Vamp7 (144158928): vesicle-associated membrane protein 7 [K08515]
* Sec61beta (144170383): protein transport protein SEC61 subunit beta [K09481]
* 144179342: dynein cytoplasmic 1 intermediate chain [K10415]
* 144144419: dynein light chain LC8-type [K10418]
* Dlc90f (144151424): dynein light chain Tctex-type 1/3 [K10420]
* Sec61alpha (144153896): protein transport protein SEC61 subunit alpha [K10956]
* 144179252: aminopeptidase N [K11140; EC 3.4.11.2]
* Arp1 (144156019): centractin [K16575]
* 144147195: vacuolar protein sorting-associated protein 33A [K20182]
* 144145726: voltage-gated hydrogen channel 1 [K22644]
